Target: Ca8
Organism: Rattus norvegicus (translated from human by orthology)
Evidence: text mining, prediction, high-throughput screens or automatic expansion of pathway diagrams; not curated as such by hand
Identifier: Q5PPN4
Protein name: Carbonic anhydrase-related protein

Text-mined or predicted regulation:
Transcription factors without a cited paper, each regulates transcription of Ca8: A0A8I5ZMQ8, Egr1, Fos, Foxa1, Gata2, Gata3, Mitf, Tfap2c [PAZAR, DoRothEA confidence D]; A6IXY6, Hnf4a, Hnf4g [ENCODE-distal]; Gata1, Hmbox1, Nfe2, Nfe2l1, Zeb2 [ReMap, DoRothEA confidence D]